Organism: Chenopodium quinoa
Source: MapMan bin assignment (PLAZA 5.0)

Genes assigned to this bin (2):
- LOC110726415 (GPN-loop GTPase 3-like)
- LOC110700631 (GPN-loop GTPase 3-like)

MapMan bin: RNA biosynthesis > RNA polymerase II-dependent transcription > RNA polymerase-II assembly and nuclear import > nuclear import factor (GPN3)
Identifier: 15.3.1.5
Parent bin: RNA biosynthesis > RNA polymerase II-dependent transcription > RNA polymerase-II assembly and nuclear import
